Multi-process regulation > TOR (Target Of Rapamycin) signalling > TORC complex > regulatory component LST8
Trochodendron aralioides, MapMan bin assignment (PLAZA 5.0)

Identifier: 27.10.1.3
Parent bin: Multi-process regulation > TOR (Target Of Rapamycin) signalling > TORC complex

Genes assigned to this bin (1):
- TAR628G0315
